Organism: Seinonella peptonophila. Proteins placed by automatic annotation (unreviewed entries).

Sub-pathway: IMP from hypoxanthine
Step 1 of 1: hypoxanthine phosphoribosyltransferase (EC 2.4.2.8). Genes: SAMN05444392_107112 (A0A1M4YSV2)
  IMP + diphosphate = hypoxanthine + 5-phospho-alpha-D-ribose 1-diphosphate [RHEA:17973]
  GMP + diphosphate = guanine + 5-phospho-alpha-D-ribose 1-diphosphate [RHEA:25424]

Pathway: IMP biosynthesis via salvage pathway (purine metabolism) in Seinonella peptonophila.
